# Tarbp1
Organism: Rattus norvegicus (translated from human by orthology)
Evidence: text mining, prediction, high-throughput screens or automatic expansion of pathway diagrams; not curated as such by hand
Identifier: A0A0G2JYA7

Text-mined or predicted regulation:
1. Tp53 (Cellular tumor antigen p53) regulates transcription of Tarbp1 [PAZAR, DoRothEA confidence D; PMID 21394211]
2. Transcription factors without a cited paper, each regulates transcription of Tarbp1: A0A8I5ZMQ8, A6IHU9, E2f4, Egr1, Ets1, Fos, Foxa1, Gata3, Hnf4a, Mitf, Prdm14, Tal1, Tfap2c [PAZAR, DoRothEA confidence D]; Creb1, E2f5, Kmt2a, Nfkb1, Nfkb2, Relb, Zfp644 [ReMap, DoRothEA confidence D]; Znf143 [JASPAR, ReMap, DoRothEA confidence C]